Glycine biosynthesis in Hymenobacter swuensis DY53

Class: Amino-acid biosynthesis. Proteins placed by automatic annotation (unreviewed entries).

Sub-pathway: glycine from L-serine
Step 1 of 1: glycine hydroxymethyltransferase (EC 2.1.2.1). Genes: glyA (Hsw_4185, W8FDK4)
  (6R)-5,10-methylene-5,6,7,8-tetrahydrofolate + glycine + H2O = (6S)-5,6,7,8-tetrahydrofolate + L-serine [RHEA:15481]
